L-phenylalanine biosynthesis in Micromonospora narathiwatensis

Class: Amino-acid biosynthesis. Proteins placed by automatic annotation (unreviewed entries).

Sub-pathway: phenylpyruvate from prephenate
Step 1 of 1: prephenate dehydratase (EC 4.2.1.51). Genes: pheA (GA0070621_4664, A0A1A9A9D3)
  prephenate + H(+) = 3-phenylpyruvate + CO2 + H2O [RHEA:21648]
